One subsystem of EMBL GEMs Methylomarinum vadi IT 4, a genome-scale metabolic model of Methylomarinum vadi IT 4: 3 reactions and 2 genes.
The model file names no subsystems; reactions are grouped by the subsystem or pathway that their identifiers have in BiGG, VMH, KEGG or MetaCyc, so a group may be only a fragment of its pathway.

1. HSDx, EC 1.1.1.3
   L-Homoserine + Nicotinamide adenine dinucleotide <=> L-Aspartate 4-semialdehyde + H+ + Nicotinamide adenine dinucleotide - reduced  (cytosol)
   Genes: WP_031432885.1

2. L-allo-Threonine Aldolase, EC 4.1.2.5
   L-Allo-threonine => Acetaldehyde + Glycine  (cytosol)
   Genes: WP_031434937.1

3. Threonine aldolase, EC 4.1.2.5
   L-Threonine => Acetaldehyde + Glycine  (cytosol)
   Genes: WP_031434937.1

Genes: WP_031432885.1, WP_031434937.1

Subsystem: Glycine, serine, alanine, and threonine metabolism